A KEGG organism pathway
Organism: Gluconacetobacter diazotrophicus PA1 5 (Brazil) (Prokaryotes > Bacteria > Alphaproteobacteria > Gluconacetobacter)
Projected from a reference pathway through KEGG orthologs, so not all of it need apply to this organism.

## Reactions
* 2-Hydroxy-2,4-pentadienoate => 4-Hydroxy-2-oxopentanoate. 2-Hydroxy-2,4-pentadienoate + H2O <=> 4-Hydroxy-2-oxopentanoate (R02601, EC 4.2.1.80). Catalysed by 2-keto-4-pentenoate hydratase: mhpD (GDI2732).
* 2-Hydroxy-5-methyl-cis,cis-muconate <=> 2-Oxo-5-methyl-cis-muconate (R05389, EC 5.3.2.6). Catalysed by 4-oxalocrotonate tautomerase: GDI0657.

This pathway is Xylene degradation - Gluconacetobacter diazotrophicus PA1 5 (Brazil).
KEGG pathway gdi00622
Class: Metabolism > Xenobiotics biodegradation and metabolism
